# Lipid metabolism > lipid trafficking > endoplasmic reticulum-plastid lipid transfer > TGD lipid importer complex

Organism: Selaginella moellendorffii
Source: MapMan bin assignment (PLAZA 5.0)

Lipid metabolism > lipid trafficking > endoplasmic reticulum-plastid lipid transfer > TGD lipid importer complex > permease component TGD1 (1):
SMO367G0743

Lipid metabolism > lipid trafficking > endoplasmic reticulum-plastid lipid transfer > TGD lipid importer complex > substrate binding component TGD2 (1):
- SMO356G0377

Lipid metabolism > lipid trafficking > endoplasmic reticulum-plastid lipid transfer > TGD lipid importer complex > ATPase component TGD3 (1):
SMO119G0460

Identifier: 5.8.2.2
Parent bin: Lipid metabolism > lipid trafficking > endoplasmic reticulum-plastid lipid transfer
Child terms with annotated genes: Lipid metabolism > lipid trafficking > endoplasmic reticulum-plastid lipid transfer > TGD lipid importer complex > permease component TGD1 (1); Lipid metabolism > lipid trafficking > endoplasmic reticulum-plastid lipid transfer > TGD lipid importer complex > substrate binding component TGD2 (1); Lipid metabolism > lipid trafficking > endoplasmic reticulum-plastid lipid transfer > TGD lipid importer complex > ATPase component TGD3 (1)
